Ergosterol biosynthesis in Talaromyces islandicus

Class: Steroid metabolism. Proteins placed by automatic annotation (unreviewed entries).

Other members. Genes: PISL3812_07359 (A0A0U1M5U9)
